# Valine, leucine and isoleucine degradation - Alkaliphilus oremlandii
KEGG pathway aoe00280
Organism: Alkaliphilus oremlandii (Prokaryotes > Bacteria > Clostridia > Alkaliphilus)
Projected from a reference pathway through KEGG orthologs, so not all of it need apply to this organism.
Class: Metabolism > Amino acid metabolism

## Propanoyl-CoA metabolism, propanoyl-CoA => succinyl-CoA (module M00741, partly present)
1) Propanoyl-CoA => (S)-Methylmalonyl-CoA. Reaction R01859. No gene is listed for this step.
2) (S)-Methylmalonyl-CoA <=> (R)-Methylmalonyl-CoA. (R)-Methylmalonyl-CoA <=> (S)-Methylmalonyl-CoA (R02765, EC 5.1.99.1). Catalysed by methylmalonyl-CoA/ethylmalonyl-CoA epimerase: Clos_0439.
3) (R)-Methylmalonyl-CoA <=> Succinyl-CoA (R00833, EC 5.4.99.2). Catalysed by methylmalonyl-CoA mutase, N-terminal domain: Clos_0436; methylmalonyl-CoA mutase, C-terminal domain: Clos_0437.

## Further reactions
* L-Leucine <=> 4-Methyl-2-oxopentanoate. L-Leucine + 2-Oxoglutarate <=> 4-Methyl-2-oxopentanoate + L-Glutamate (R01090, EC 2.6.1.42). Catalysed by branched-chain amino acid aminotransferase: Clos_2492, Clos_0407.
* Enzyme N6-(dihydrolipoyl)lysine => Enzyme N6-(lipoyl)lysine. Enzyme N6-(dihydrolipoyl)lysine + NAD+ <=> Enzyme N6-(lipoyl)lysine + NADH + H+ (R07618, EC 1.8.1.4). Catalysed by dihydrolipoyl dehydrogenase: Clos_2147, Clos_1037, Clos_2376.
* (S)-3-Hydroxy-3-methylglutaryl-CoA => Acetoacetate. (S)-3-Hydroxy-3-methylglutaryl-CoA <=> Acetyl-CoA + Acetoacetate (R01360, EC 4.1.3.4). Catalysed by hydroxymethylglutaryl-CoA lyase: Clos_0815.
* (S)-2-Methylbutanoyl-CoA => 2-Methylbut-2-enoyl-CoA. (S)-2-Methylbutanoyl-CoA + Acceptor <=> 2-Methylbut-2-enoyl-CoA + Reduced acceptor (R03172, EC 1.3.8.1). Catalysed by butyryl-CoA dehydrogenase: Clos_0636, Clos_0091.
* Acetyl-CoA <=> Acetoacetyl-CoA. 2 Acetyl-CoA <=> CoA + Acetoacetyl-CoA (R00238, EC 2.3.1.9). Catalysed by acetyl-CoA C-acetyltransferase: Clos_0258, Clos_0084, Clos_2444.
* 2-Methylpropanoyl-CoA => 2-Methylprop-2-enoyl-CoA. 2-Methylpropanoyl-CoA + Acceptor <=> 2-Methylprop-2-enoyl-CoA + Reduced acceptor (R02661, EC 1.3.8.1). Catalysed by butyryl-CoA dehydrogenase: Clos_0636, Clos_0091.
* (S)-Methylmalonate semialdehyde => Methylmalonate. (S)-Methylmalonate semialdehyde + NAD+ + H2O <=> Methylmalonate + NADH + H+ (R03869, EC 1.2.1.3). Catalysed by aldehyde dehydrogenase (NAD+): Clos_0626.
* L-Valine <=> 3-Methyl-2-oxobutanoic acid. L-Valine + 2-Oxoglutarate <=> 3-Methyl-2-oxobutanoic acid + L-Glutamate (R01214, EC 2.6.1.42). Catalysed by branched-chain amino acid aminotransferase: Clos_2492, Clos_0407.
* L-Isoleucine <=> (S)-3-Methyl-2-oxopentanoic acid. L-Isoleucine + 2-Oxoglutarate <=> (S)-3-Methyl-2-oxopentanoic acid + L-Glutamate (R02199, EC 2.6.1.42). Catalysed by branched-chain amino acid aminotransferase: Clos_2492, Clos_0407.
